Pathway: Ascorbate and aldarate metabolism - Phoenix dactylifera (date palm)
KEGG pathway pda00053
Organism: Phoenix dactylifera (date palm) (Eukaryotes > Plants > Monocots > Palm family)
Projected from a reference pathway through KEGG orthologs, so not all of it need apply to this organism.
Class: Metabolism > Carbohydrate metabolism

[Ascorbate biosynthesis, plants, fructose-6P => ascorbate (module M00114, complete in this genome)]
1. D-Fructose 6-phosphate => D-Mannose 6-phosphate. D-Mannose 6-phosphate <=> D-Fructose 6-phosphate (R00772, EC 5.3.1.8). Catalysed by mannose-6-phosphate isomerase: 103712885, 103719562.
2. D-Mannose 6-phosphate <=> D-Mannose 1-phosphate (R01818, EC 5.4.2.8). Catalysed by phosphomannomutase: PMM (103719400).
3. D-Mannose 1-phosphate => GDP-mannose. GTP + D-Mannose 1-phosphate <=> Diphosphate + GDP-mannose (R00885, EC 2.7.7.13). Catalysed by mannose-1-phosphate guanylyltransferase: CYT1 (103697513), 103704127, 103705255, 103714035, 103715691, 103716763, 103723686, 120112737.
4. GDP-mannose <=> GDP-L-galactose (R00889, EC 5.1.3.18). Catalysed by GDP-D-mannose 3', 5'-epimerase: 103695731, 103716162, 103718012.
5. GDP-L-galactose => beta-L-Galactose 1-phosphate. GDP-L-galactose + D-Mannose 1-phosphate <=> beta-L-Galactose 1-phosphate + GDP-mannose (R07678, EC 2.7.7.69). Catalysed by GDP-L-galactose phosphorylase: 103700830, 103710494, 103711043, 103717173, 103717921, 103720528.
6. beta-L-Galactose 1-phosphate => L-Galactose. beta-L-Galactose 1-phosphate + H2O <=> L-Galactose + Orthophosphate (R07674, EC 3.1.3.93). Catalysed by inositol-phosphate phosphatase / L-galactose 1-phosphate phosphatase: VTC4 (103697686); inositol-phosphate phosphatase / L-galactose 1-phosphate phosphatase / histidinol-phosphatase: IMPL2 (103711558).
7. L-Galactose => L-Galactono-1,4-lactone. L-Galactose + NAD+ <=> L-Galactono-1,4-lactone + NADH + H+ (R07675, EC 1.1.1.316). Catalysed by L-galactose dehydrogenase: 103707620.
8. L-Galactono-1,4-lactone => Ascorbate. L-Galactono-1,4-lactone + 2 Ferricytochrome c <=> Ascorbate + 2 Ferrocytochrome c + 2 H+ (R00640, EC 1.3.2.3). Catalysed by L-galactono-1,4-lactone dehydrogenase: GLDH (103720720).

[UDP-GlcA biosynthesis, myo-inositol => GlcA => UDP-GlcA (module M00994, complete in this genome)]
1. myo-Inositol => D-Glucuronate. myo-Inositol + Oxygen <=> D-Glucuronate + H2O (R01184, EC 1.13.99.1). Catalysed by inositol oxygenase: 103713452, 103718566, 120107551, 120112536.
2. D-Glucuronate <=> D-Glucuronate 1-phosphate. ATP + D-Glucuronate <=> ADP + D-Glucuronate 1-phosphate (R01476, EC 2.7.1.43). Catalysed by glucuronokinase: 103696387, 103702825.
3. D-Glucuronate 1-phosphate => UDP-glucuronate. UTP + D-Glucuronate 1-phosphate <=> Diphosphate + UDP-glucuronate (R01381, EC 2.7.7.64). Catalysed by UDP-sugar pyrophosphorylase: USP (103713110).

[UDP-GlcA/GalA biosynthesis, UDP-Glc => UDP-GlcA => UDP-GalA (module M00999, complete in this genome)]
1. UDP-glucose => UDP-glucuronate. UDP-glucose + H2O + 2 NAD+ <=> UDP-glucuronate + 2 NADH + 2 H+ (R00286, EC 1.1.1.22). Catalysed by UDPglucose 6-dehydrogenase: 103695952, 103704461, 103709251, 103718180.
2. UDP-glucuronate <=> UDP-D-galacturonate (R01385, EC 5.1.3.6). Catalysed by UDP-glucuronate 4-epimerase: 103700226, 103701187, 103709399, GAE1 (103710462), 103710561, 103710614, 120109412, 120110904.

[Further reactions]
- D-Glucuronate <=> L-Gulonate. L-Gulonate + NADP+ <=> D-Glucuronate + NADPH + H+ (R01481, EC 1.1.1.2). Catalysed by alcohol dehydrogenase (NADP+): 103697990, 103714379, 103714380, 103716765, 103716780.
- L-Gulono-1,4-lactone => L-xylo-Hexulonolactone. L-Gulono-1,4-lactone + Oxygen <=> L-xylo-Hexulonolactone + Hydrogen peroxide (R03184, EC 1.1.3.8). Catalysed by L-gulonolactone oxidase: 103696384, GULLO3 (103706838), 103707507.
- D-Glucuronolactone <=> D-Glucarate. D-Glucuronolactone + NAD+ + 2 H2O <=> D-Glucarate + NADH + H+ (R02957, EC 1.2.1.3). Catalysed by aldehyde dehydrogenase (NAD+): ALDH3H1 (103701342), 103701633, 103710055, 103710071, ALDH3F1 (103717123); aldehyde dehydrogenase family 7 member A1: ALDH7B4 (103709342).
- 2,5-Dioxopentanoate <=> 2-Oxoglutarate. 2,5-Dioxopentanoate + NADP+ + H2O <=> 2-Oxoglutarate + NADPH + H+ (R00264, EC 1.2.1.3). Catalysed by aldehyde dehydrogenase (NAD+): ALDH3H1, 103701633, 103710055, 103710071, ALDH3F1.
- Ascorbate => Dehydroascorbate. Oxygen + 2 Ascorbate <=> 2 Dehydroascorbate + 2 H2O (R00068, EC 1.10.3.3). Catalysed by L-ascorbate oxidase: 103702183, 103705900, 103709578, 103709696, 103717889.
- Dehydroascorbate <=> Ascorbate. Dehydroascorbate + 2 Glutathione <=> Glutathione disulfide + Ascorbate (R01108, EC 1.8.5.1). Catalysed by glutathione dehydrogenase/transferase: 103706622, 103710555, DHAR3 (103719938).
- Monodehydroascorbate => Ascorbate. NAD+ + 2 Ascorbate <=> NADH + 2 Monodehydroascorbate + H+ (R00095, EC 1.6.5.4). Catalysed by monodehydroascorbate reductase (NADH): 103701999, MDAR4 (103711527), 103715398, MDAR6 (103715799).
- Ascorbate => Dehydroascorbate. Ascorbate + 2 Ferricytochrome c <=> Dehydroascorbate + 2 Ferrocytochrome c + 2 H+ (R07679, EC 1.3.2.3). Catalysed by L-galactono-1,4-lactone dehydrogenase: GLDH.
- Ascorbate => Monodehydroascorbate. 2 Ascorbate + Hydrogen peroxide <=> 2 Monodehydroascorbate + 2 H2O (R09540, EC 1.11.1.11). Catalysed by L-ascorbate peroxidase: 103701344, 103702852, 103706176, 103706644, APX6 (103708739), 103709007, 103719946, APX3 (103720470).
- GDP-mannose <=> GDP-L-gulose (R07672, EC 5.1.3.18). Catalysed by GDP-D-mannose 3', 5'-epimerase: 103695731, 103716162, 103718012.
- GDP-L-gulose <=> GDP-L-galactose (R07673, EC 5.1.3.-). Catalysed by GDP-D-mannose 3', 5'-epimerase: 103695731, 103716162, 103718012.

[Compounds on the reference map, across all species]
Pyruvate; 2-Oxoglutarate; UDP-glucose; Ascorbate; GDP-mannose; myo-Inositol; UDP-glucuronate; D-Glucuronate; D-Arabinose; D-Xylulose 5-phosphate; L-Arabinose; D-Galacturonate; 2,5-Dioxopentanoate; L-Arabinonate; D-Tagaturonate; UDP-D-galacturonate; 3-Dehydro-L-gulonate; D-Arabinono-1,4-lactone; 5-Dehydro-4-deoxy-D-glucarate; 2-Dehydro-3-deoxy-L-arabinonate; L-Gulonate; D-Glucarate; D-Arabinonate; D-Galactarate; L-Gulono-1,4-lactone; Monodehydroascorbate; L-Ribulose 5-phosphate; L-Arabinono-1,4-lactone; L-Galactono-1,4-lactone; 2-Hydroxy-3-oxopropanoate; Threonate; L-Galactose; GDP-L-galactose; D-Glucuronolactone; beta-D-Glucuronoside; 3-Dehydro-L-threonate; L-xylo-Hexulonolactone; L-Xylulose 5-phosphate; 2-Dehydro-3-deoxy-D-xylonate; 2-Dehydro-3-deoxy-D-glucarate; 1-Phospho-alpha-D-galacturonate; (4R,5S)-4,5,6-Trihydroxy-2,3-dioxohexanoate; D-Glucuronate 1-phosphate; L-Xylonate; L-Lyxonate; Dehydroascorbate; Dehydro-D-arabinono-1,4-lactone; 3-Dehydro-L-gulonate 6-phosphate; L-Gulose; L-Gulose 1-phosphate; GDP-L-gulose; beta-L-Galactose 1-phosphate; L-Galactonate; L-Ascorbate 6-phosphate; D-Galactaro-1,5-lactone; D-Galactaro-1,4-lactone; L-Galactono-1,5-lactone

[Modules complete in this genome]
- Ascorbate biosynthesis, plants, fructose-6P => ascorbate (M00114)
- UDP-GlcA/GalA biosynthesis, UDP-Glc => UDP-GlcA => UDP-GalA (M00999)
- UDP-GlcA biosynthesis, myo-inositol => GlcA => UDP-GlcA (M00994)

[Related pathways]
- Citrate cycle (TCA cycle); Pentose and glucuronate interconversions; Fructose and mannose metabolism; Amino sugar and nucleotide sugar metabolism; Glyoxylate and dicarboxylate metabolism
